# Lipid metabolism > phytosterol metabolism > plant sterol pathway

Organism: Glycine max
Source: MapMan bin assignment (MapMan store resource 533)

Lipid metabolism > phytosterol metabolism > plant sterol pathway > sterol C-24 methyltransferase (6):
LOC100796978 LOC100817534 LOC100818061 LOC548073 SMT2-1 SMT2-2

Lipid metabolism > phytosterol metabolism > plant sterol pathway > obtusifoliol 14-alpha demethylase (2):
- LOC100810799 (obtusifoliol 14-alpha demethylase)
- LOC100799526 (obtusifoliol 14-alpha demethylase)

Lipid metabolism > phytosterol metabolism > plant sterol pathway > sterol delta14 reductase (2):
- glyma.10g065700
- LOC100805994 (delta(14)-sterol reductase)

Lipid metabolism > phytosterol metabolism > plant sterol pathway > sterol delta8-delta7 isomerase (4):
LOC100783250, LOC100305885, LOC100783787, LOC100815125

Lipid metabolism > phytosterol metabolism > plant sterol pathway > delta7-sterol C-5 desaturase (2):
LOC100790906 LOC100782638

Lipid metabolism > phytosterol metabolism > plant sterol pathway > sterol delta7 reductase (1):
LOC102659420

Lipid metabolism > phytosterol metabolism > plant sterol pathway > sterol delta24 reductase (2):
LOC100814521 LOC100791799

Lipid metabolism > phytosterol metabolism > plant sterol pathway > cyclopropylsterol isomerase (CPI) (2):
LOC100777966, LOC100780309

Lipid metabolism > phytosterol metabolism > plant sterol pathway > sterol C-22 desaturase (2):
- LOC100808148 (cytochrome P450 710A11)
- LOC100787616 (cytochrome P450 710A1)

Identifier: 5.5.1
Parent bin: Lipid metabolism > phytosterol metabolism
Child terms with annotated genes: Lipid metabolism > phytosterol metabolism > plant sterol pathway > sterol C-24 methyltransferase (6); Lipid metabolism > phytosterol metabolism > plant sterol pathway > obtusifoliol 14-alpha demethylase (2); Lipid metabolism > phytosterol metabolism > plant sterol pathway > sterol delta14 reductase (2); Lipid metabolism > phytosterol metabolism > plant sterol pathway > sterol delta8-delta7 isomerase (4); Lipid metabolism > phytosterol metabolism > plant sterol pathway > delta7-sterol C-5 desaturase (2); Lipid metabolism > phytosterol metabolism > plant sterol pathway > sterol delta7 reductase (1); Lipid metabolism > phytosterol metabolism > plant sterol pathway > sterol delta24 reductase (2); Lipid metabolism > phytosterol metabolism > plant sterol pathway > cyclopropylsterol isomerase (CPI) (2); Lipid metabolism > phytosterol metabolism > plant sterol pathway > sterol C-22 desaturase (2)
